Organism: Zea mays
Source: MapMan bin assignment (MapMan store resource 537)

Genes assigned to this bin (1):
- Zm00001d016995

MapMan bin: Coenzyme metabolism > phylloquinone biosynthesis > multifunctional phylloquinone biosynthesis protein (PHYLLO)
Identifier: 7.14.3
Parent bin: Coenzyme metabolism > phylloquinone biosynthesis
